GMP biosynthesis in Streptomyces sporangiiformans

Class: Purine metabolism. Proteins placed by automatic annotation (unreviewed entries).

Sub-pathway: GMP from XMP (L-Gln route)
Step 1 of 1: GMP synthase (glutamine-hydrolyzing) (EC 6.3.5.2). Genes: guaA (FGD71_008760, A0A505DMS8)
  XMP + L-glutamine + ATP + H2O = GMP + L-glutamate + AMP + diphosphate + 2 H(+) [RHEA:11680]
